Pathway: Phosphotransferase system (PTS) - Burkholderia dolosa
KEGG pathway bdl02060
Organism: Burkholderia dolosa (Prokaryotes > Bacteria > Betaproteobacteria > Burkholderia)
Derived from the reference map by orthology, which does not show that the pathway is active here.
Class: Environmental Information Processing > Membrane transport

The phosphoenolpyruvate (PEP)-dependent phosphotransferase system (PTS) is a major mechanism used by bacteria for uptake of carbohydrates, particularly hexoses, hexitols, and disaccharides, where the source of energy is from PEP. The PTS consists of two general components, enzyme I (EI) and histidine phosphocarrier protein (HPr), and of membrane-bound sugar specific permeases (enzymes II). Each enzyme II (EII) complex consists of one or two hydrophobic integral membrane domains (domains C and D) and two hydrophilic domains (domains A and B). EII complexes may exist as distinct proteins or as a single multidomain protein. The PTS catalyzes the uptake of carbohydrates and their conversion into their respective phosphoesters during transport. There are four successive phosphoryl transfers in the PTS. Initial autophosphorylation of EI, using PEP as a substrate, is followed by transfer of the phosphoryl group from EI to HPr. EIIA catalyzes the self-phosphoryl transfer from HPr after which the phosphoryl group is transferred to histidine or cysteine residues of EIIB. The sugar is transported through the membrane-bound EIIC and is phosphorylated by the appropriate sugar-specific EIIB.

[Interactions and regulation (reference wiring, genes placed by orthology)]
* ptsP activates AK34_242 [ptsH] by phosphorylation.
* AK34_242 [ptsH] activates nagE and AK34_241 [manXa] by phosphorylation.
* AK34_241 [manXa] is linked to D-Mannose 6-phosphate (relation type not given).
* nagE is linked to N-Acetyl-D-glucosamine 6-phosphate (relation type not given).
* ptsP activates ptsP/AK34_242 [ptsH] by phosphorylation.
* D-Mannose is linked to AK34_241 [manXa] (relation type not given).
* N-Acetyl-D-glucosamine is linked to nagE (relation type not given).
* Nitrogen is linked to AK34_311 [ptsN] (relation type not given).

[Genes]
* ptsP (AK34_243): phosphoenolpyruvate-protein phosphotransferase [K08483; EC 2.7.3.9]
* AK34_242: phosphocarrier, HPr family protein [K02784]
* nagE (AK34_282): PTS system, N-acetylglucosamine-specific IIBC component [K02804; EC 2.7.1.193]
* AK34_241: PTS system fructose IIA component family protein [K02793; EC 2.7.1.191]
* ptsP (AK34_281): phosphoenolpyruvate-protein phosphotransferase [K23993; EC 2.7.3.9, 2.7.1.202]
* AK34_311: band 3 cytoplasmic domain protein [K02806; EC 2.7.1.-]
